Glyoxylate and dicarboxylate metabolism in Erysipelatoclostridium ramosum ERR2221231
Subsystem of AGORA2 Erysipelatoclostridium ramosum ERR2221231, a genome-scale metabolic model of Erysipelatoclostridium ramosum ERR2221231, version 2.01. It holds 5 reactions and 7 genes.

- H+ + (S)-lactaldehyde + NADH <=> (S)-propane-1,2-diol + NAD+ in the cytosol. lacaldehyde reductase (S-propane-1,2-diol forming) (EC 1.1.1.77), encoded by ERR2221231.contigs.RAST.CDS.1953.
- 2-phosphonatoglycolate(3-) + H2O => glycolate + phosphate in the cytosol. Phosphoglycolate Phosphatase (EC 3.1.3.18), encoded by ERR2221231.contigs.RAST.CDS.2714 or ERR2221231.contigs.RAST.CDS.3457 or ERR2221231.contigs.RAST.CDS.3187.
- L-tartrate => H2O + Oxaloacetate in the cytosol. L(+)-tartrate dehydratase (EC 4.2.1.32), encoded by ERR2221231.contigs.RAST.CDS.1662 or ERR2221231.contigs.RAST.CDS.1661.
- 2-Hydroxy-3-oxopropanoate + H+ + NADH => D-glycerate + NAD+ in the cytosol. tartronate semialdehyde reductase irreversible, encoded by ERR2221231.contigs.RAST.CDS.1784.
- 2-Hydroxy-3-oxopropanoate + H+ + NADPH <=> D-glycerate + NADP+ in the cytosol. tartronate semialdehyde reductase, NADP (EC 1.1.1.60), encoded by ERR2221231.contigs.RAST.CDS.1784.